mannitol biosynthesis

Organism: Lactuca sativa
Source: LettuceCyc enzyme list, placed on PMN pathways by enzyme name (computationally predicted pathway/genome database)

Reaction steps:
1. β-D-fructofuranose 6-phosphate <=> D-mannopyranose 6-phosphate (EC 5.3.1.8; MANNPISOM-RXN)
   enzyme: mannose-6-phosphate isomerase, encoded by LSAT_1_V5_GN_2_109180, LSAT_1_V5_GN_4_154001, LSAT_1_V5_GN_6_7841, LSAT_1_V5_GN_3_79700
2. D-mannopyranose 6-phosphate + NADPH + H+ => NADP+ + D-mannitol 1-phosphate (EC 1.1.1.224; MANNOSE-6-PHOSPHATE-6-REDUCTASE-RXN)
   enzyme: mannose 6-phosphate reductase, encoded by LSAT_1_V5_GN_8_127040
3. H2O + D-mannitol 1-phosphate => phosphate + D-mannitol (EC 3.1.3.22; MANNITOL-1-PHOSPHATASE-RXN)
   no enzyme is linked to this step in the database

Genes (5): LSAT_1_V5_GN_2_109180, LSAT_1_V5_GN_4_154001, LSAT_1_V5_GN_6_7841, LSAT_1_V5_GN_3_79700, LSAT_1_V5_GN_8_127040

Identifier: PWY-3881
Pathway class: Alditol Biosynthesis
Evidence in the reference record: computational

Summary (from the reference record of this pathway):
Mannitol, a six carbon polyol, is the most widely distributed sugar alcohol in nature and has been reported in more than 100 species of vascular plants. Mannitol is known as a 'compatible solute' because its accumulation does not interfere with normal metabolism. High compatible solute concentrations prevent loss of water or balance salt accumulation; however protection may also occur at concentrations too low for significant osmotic effects. It has been suggested that sugar alcohols, because of their water-like hydroxyl groups, may mimic the structure of water and maintain an artificial sphere of hydration around macromolecules. They have also been postulated as scavengers of activated oxygen species preventing peroxidation of lipids and resulting cell damage. In plants, mannitol comprises a significant portion of the soluble carbohydrates in many species. Mannitol synthesis occurs simultaneously with either sucrose synthesis or with raffinose saccharide synthesis. To date no plants have been found that only produce mannitol. Mannitol is a major photosynthetic product and form of transportable carbohydrate comprising 10 to 60% of the soluble carbohydrates. Additionally, mannitol-producing plants exhibit a high degree of salt tolerance. In higher plants, mannitol biosynthesis occurs via the isomerization of fructose-6-phosphate to mannose-6-phosphate which is in turn converted to mannitol-1-phosphate by the NADPH-dependent mannose-6-phosphate reductase, M6PR. The final step of conversion of mannitol-1-phosphate to mannitol is irreversible. Interestingly, transgenic Arabidopsis plants overexpressing Apium graveolens M6PR were shown to produce mannitol but also a mannitol-derivative: 1-O-β-D-glucopyranosyl-D-mannitol (GPM), one of two constituents of the industrial sweetener isomalt. Incidentally, these transgenic plants were also shown to have increased salt-tolerance without any observed phenotypical defects.
